Organism: Secale cereale
Source: MapMan bin assignment (PLAZA 5.0)

E4 multiubiquitination enzyme (2):
GWHGASIY041427, GWHGASIY041436

Adaptor (1):
GWHGASIY008349

Deubiquinating protease (1):
GWHGASIY039024

Deglycosylating peptide:N-glycanase (1):
GWHGASIY008029

MapMan bin: Protein homeostasis > ubiquitin-proteasome system > membrane-associated protein degradation > ER-associated protein degradation (ERAD) > substrate processing
Identifier: 19.2.4.2.3
Parent bin: Protein homeostasis > ubiquitin-proteasome system > membrane-associated protein degradation > ER-associated protein degradation (ERAD)
Child terms with annotated genes: Protein homeostasis > ubiquitin-proteasome system > membrane-associated protein degradation > ER-associated protein degradation (ERAD) > substrate processing > E4 multiubiquitination enzyme (UFD2) (2); Protein homeostasis > ubiquitin-proteasome system > membrane-associated protein degradation > ER-associated protein degradation (ERAD) > substrate processing > ubiquitin-binding adaptor (UFD3) (1); Protein homeostasis > ubiquitin-proteasome system > membrane-associated protein degradation > ER-associated protein degradation (ERAD) > substrate processing > deubiquinating protease (OTU1) (1); Protein homeostasis > ubiquitin-proteasome system > membrane-associated protein degradation > ER-associated protein degradation (ERAD) > substrate processing > deglycosylating peptide:N-glycanase (PNG1) (1)
